Galactose metabolism in Micromonospora violae

Class: Carbohydrate metabolism. Proteins placed by automatic annotation (unreviewed entries).

Member: galactokinase (EC 2.7.1.6). Genes: galK (EV382_5871, A0A4Q7UPQ8)
  alpha-D-galactose + ATP = alpha-D-galactose 1-phosphate + ADP + H(+) [RHEA:13553]
Member: UDP-glucose--hexose-1-phosphate uridylyltransferase (EC 2.7.7.12). Genes: EV382_4277 (A0A4Q7UKF1)
  alpha-D-galactose 1-phosphate + UDP-alpha-D-glucose = alpha-D-glucose 1-phosphate + UDP-alpha-D-galactose [RHEA:13989]
Member: UDP-glucose 4-epimerase (EC 5.1.3.2). Genes: EV382_5872 (A0A4Q7ULQ8)
  UDP-alpha-D-glucose = UDP-alpha-D-galactose [RHEA:22168]
